L-homocysteine biosynthesis in Pedobacter steynii

Class: Amino-acid biosynthesis. Proteins placed by automatic annotation (unreviewed entries).

Sub-pathway: L-homocysteine from S-adenosyl-L-homocysteine
Step 1 of 1: adenosylhomocysteinase (EC 3.13.2.1). Genes: ahcY (BFS30_07855, A0A1D7QEG4), ahcY (SAMN05421820_105407, A0A1G9X890)
  S-adenosyl-L-homocysteine + H2O = L-homocysteine + adenosine [RHEA:21708]
